One subsystem of AGORA2 Succinatimonas hippei YIT 12066, a genome-scale metabolic model of Succinatimonas hippei YIT 12066, version 2.01: 4 reactions and 6 genes.

reaction | equation | compartment | EC | gene rule | PMID
(5-Glutamyl)-peptide:amino-acid 5-glutamyltransferase | L-3-Cyanoalanine + L-glutamate + H+ <=> gamma-Glutamyl-beta-cyanoalanine + H2O | cytosol | 2.3.2.2 | 762983.3.peg.1909 and 762983.3.peg.1910 | -
(5-Glutamyl)-peptide:amino-acid 5-glutamyltransferase | L-3-Cyanoalanine + L-glutamate + 2 H+ => gamma-Glutamyl-3-aminopropiononitrile + CO2 + H2O | cytosol | 2.3.2.2 | 762983.3.peg.1909 and 762983.3.peg.1910 | -
Alanyl Aminopeptidase (Cys-Gly) | L-cysteinylglycine + H2O => L-cysteine + Glycine | cytosol | 3.4.11.1, 3.4.11.2, 3.4.11.23, 3.4.13.-, 3.4.13.18 | 762983.3.peg.1010 or 762983.3.peg.1660 or 762983.3.peg.443 or 762983.3.peg.799 | -
Gamma-glutamyltransferase | L-cysteinylglycine + L-glutamate => Reduced glutathione + H2O | cytosol | 2.3.2.2 | 762983.3.peg.1909 and 762983.3.peg.1910 | -

Genes: 762983.3.peg.1909, 762983.3.peg.1910, 762983.3.peg.1010, 762983.3.peg.1660, 762983.3.peg.443, 762983.3.peg.799

Subsystem: Glutathione metabolism